Inorganic Ion Transport and Metabolism in Melissococcus plutonius S1
Subsystem of EMBL GEMs Melissococcus plutonius S1, a genome-scale metabolic model of Melissococcus plutonius S1. It holds 8 reactions and 5 genes.
The model file names no subsystems; reactions are grouped by the subsystem or pathway that their identifiers have in BiGG, VMH, KEGG or MetaCyc, so a group may be only a fragment of its pathway.

1. Cadmium (+2) transport in via permease (no H+)
   Cadmium [periplasm] → Cadmium [cytosol]

2. Chloride transport out via proton antiport (2:1) (periplasm)
   H+ [cytosol] + 2 Chloride [periplasm] → 2 Chloride [cytosol] + H+ [periplasm]
   Genes: WP_013773361.1

3. Iron (II) transport via ABC system (periplasm)
   ATP [cytosol] + H2O [cytosol] + Fe2+ [periplasm] → ADP [cytosol] + Fe2+ [cytosol] + H+ [cytosol] + Phosphate [cytosol]
   Genes: WP_013774117.1

4. Magnesium (Mg+2) ABC transporter (ubtake, periplasm), EC 3.6.3.2
   ATP [cytosol] + H2O [cytosol] + Magnesium [periplasm] → ADP [cytosol] + H+ [cytosol] + Magnesium [cytosol] + Phosphate [cytosol]
   Genes: WP_013773790.1 or WP_048589762.1 or WP_048589776.1

5. Ammonia reversible transport (periplasm)
   Ammonium [periplasm] ⇌ Ammonium [cytosol]
   Genes: none (spontaneous)

6. O2 transport via diffusion (periplasm)
   O2 [periplasm] ⇌ O2 [cytosol]
   Genes: none (spontaneous)

7. Nickle (Ni+2) transport out via proton antiport (periplasm)
   Nickel [cytosol] + H+ [periplasm] → H+ [cytosol] + Nickel [periplasm]

8. Nickel transport via ABC system (uptake, periplasm), EC 3.6.3.24
   ATP [cytosol] + H2O [cytosol] + Nickel [periplasm] → ADP [cytosol] + H+ [cytosol] + Nickel [cytosol] + Phosphate [cytosol]
   Genes: WP_048589762.1 or WP_048589776.1

Genes: WP_013773361.1, WP_013774117.1, WP_013773790.1, WP_048589762.1, WP_048589776.1